MapMan bin: Protein translocation > nucleus > nucleocytoplasmic transport > nuclear pore complex (NPC) > central subcomplex > nucleoporin (NUP62)
Species: Erigeron canadensis
Database: MapMan bin assignment (PLAZA 5.0)
Identifier: 23.5.1.1.6.2
Parent bin: Protein translocation > nucleus > nucleocytoplasmic transport > nuclear pore complex (NPC) > central subcomplex

Genes assigned to this bin (1):
- ECA236G0469
